Carbohydrate-active enzymes of one genome, by CAZy family (locus or protein name [GenBank protein]).
Glycoside Hydrolases (GH) in 17 proteins; GlycosylTransferases (GT) in 43 proteins; Polysaccharide Lyases (PL) in 1 proteins; Carbohydrate Esterases (CE) in 1 proteins; Carbohydrate-Binding Modules (CBM) in 2 proteins

GH1 (2): FFT87_12470 [QYH36689.1]; FFT87_01780 [QYH34777.1]
GH3 (2): FFT87_08135 [QYH35921.1]; FFT87_03630 [QYH37092.1]
GH13 (3): FFT87_05920 [QYH35529.1]; FFT87_00620 [QYH34576.1]; FFT87_00600 [QYH34572.1]
GH15 (1): FFT87_08145 [QYH35923.1]
GH18+CBM5+CBM5 (1): FFT87_13840 [QYH36926.1]
GH20 (1): FFT87_05640 [QYH35476.1]
GH36 (1): FFT87_04320 [QYH35235.1]
GH38 (2): FFT87_05285 [QYH35415.1]; FFT87_05335 [QYH35423.1]
GH42 (1): FFT87_04300 [QYH35232.1]
GH84 (1): FFT87_02615 [QYH34929.1]
GHnc (1): FFT87_07080 [QYH35737.1]
GT2 (14): FFT87_09870 [QYH36235.1]; FFT87_13835 [QYH36925.1]; FFT87_06385 [QYH37136.1]; FFT87_06330 [QYH35600.1]; FFT87_14025 [QYH36957.1]; FFT87_02585 [QYH34924.1]; FFT87_06335 [QYH35601.1]; FFT87_07630 [QYH35833.1]; FFT87_12460 [QYH36687.1]; FFT87_08595 [QYH36005.1]; FFT87_02185 (fragment) [QYH34852.1]; FFT87_13985 [QYH36950.1]; FFT87_02110 (fragment) [QYH34837.1]; FFT87_02180 [QYH34851.1]
GT2+GTnc (1): FFT87_02105 [QYH34836.1]
GT4 (12): FFT87_14045 [QYH36960.1]; FFT87_14055 [QYH36961.1]; FFT87_02175 [QYH34850.1]; FFT87_06350 [QYH35604.1]; FFT87_02150 [QYH34845.1]; FFT87_06310 [QYH35596.1]; FFT87_14260 [QYH37265.1]; FFT87_14015 [QYH36955.1]; FFT87_06375 [QYH35608.1]; FFT87_09620 [QYH36195.1]; FFT87_09445 [QYH36160.1]; FFT87_08485 [QYH35984.1]
GT20 (1): FFT87_06655 (OtsA) [QYH35659.1]
GT28 (2): FFT87_10180 [QYH36289.1]; FFT87_03635 [QYH35114.1]
GT39 (1): FFT87_13620 [QYH37250.1]
GT51 (1): FFT87_00055 [QYH34485.1]
GT119 (2): FFT87_10185 (FtsW) [QYH37187.1]; FFT87_02235 [QYH34860.1]
GT121 (1): FFT87_02170 [QYH34849.1]
GT126 (1): FFT87_02120 [QYH34839.1]
GTnc (6): FFT87_06465 [QYH35625.1]; FFT87_06410 [QYH35614.1]; FFT87_02155 [QYH34846.1]; FFT87_06360 [QYH35606.1]; FFT87_12450 [QYH36685.1]; FFT87_06380 [QYH35609.1]
PL17 (1): FFT87_02050 [QYH34826.1]
CE9 (1): FFT87_05635 (NagA) [QYH35475.1]
CBM50+GH184 (1): FFT87_10245 [QYH37188.1]

The entry described above is Salinibacterium sp. M195.